CDP-diacylglycerol biosynthesis in Roseovarius aestuarii

Class: Phospholipid metabolism. Proteins placed by automatic annotation (unreviewed entries).

Sub-pathway: CDP-diacylglycerol from sn-glycerol 3-phosphate
Step 1 of 3: glycerol-3-phosphate 1-O-acyltransferase (EC 2.3.1.15). Genes: plsB (ROA7745_02117, A0A1X7BRR2)
  sn-glycerol 3-phosphate + an acyl-CoA = a 1-acyl-sn-glycero-3-phosphate + CoA [RHEA:15325]
Step 3 of 3: phosphatidate cytidylyltransferase (EC 2.7.7.41). Genes: cdsA_2 (ROA7745_01414, A0A1X7BQY0)
  a 1,2-diacyl-sn-glycero-3-phosphate + CTP + H(+) = a CDP-1,2-diacyl-sn-glycerol + diphosphate [RHEA:16229]
